Pathway: DNA replication - Marinobacterium sp. LSUCC0821
KEGG pathway marl03030
Organism: Marinobacterium sp. LSUCC0821 (Prokaryotes > Bacteria > other Gammaproteobacteria > Marinobacterium)
Derived from the reference map by orthology, which does not show that the pathway is active here.
Only part of this genome's gene assignments is listed here.
Class: Genetic Information Processing > Replication and repair

Genes
ligA (HH196_07005): NAD-dependent DNA ligase LigA [K01972; EC 6.5.1.2]
dnaB (HH196_06570): replicative DNA helicase [K02314; EC 5.6.2.3]
HH196_06915: DNA primase [K02316; EC 2.7.7.101]
polA (HH196_08845): DNA polymerase I [K02335; EC 2.7.7.7]
dnaE (HH196_11235): DNA polymerase III subunit alpha [K02337; EC 2.7.7.7]
dnaN (HH196_09170): DNA polymerase III subunit beta [K02338; EC 2.7.7.7]
HH196_05400: DNA polymerase III subunit delta' [K02341; EC 2.7.7.7]
dnaQ (HH196_05525): DNA polymerase III subunit epsilon [K02342; EC 2.7.7.7]
HH196_07060: 3'-5' exonuclease [K02342; EC 2.7.7.7]
dnaX (HH196_06080): DNA polymerase III subunit gamma/tau [K02343; EC 2.7.7.7]
ssb (HH196_09410): single-strand DNA-binding protein [K03111]
rnhA (HH196_05530): ribonuclease HI [K03469; EC 3.1.26.4]
rnhB (HH196_11230): ribonuclease HII [K03470; EC 3.1.26.4]
